IMP biosynthesis via salvage pathway in Panaeolus cyanescens

Class: Purine metabolism. Proteins placed by automatic annotation (unreviewed entries).

Other members. Genes: CVT24_012383 (A0A409YJ83)
